Organism: Manihot esculenta
Source: CassavaCyc enzyme list, placed on PMN pathways by enzyme name (computationally predicted pathway/genome database)

Reactions in order:
1. S-adenosyl-L-methionine + GTP + a reduced two electron carrier => (8S)-3',8-cyclo-7,8-dihydroguanosine 5'-triphosphate + L-methionine + 5'-deoxyadenosine + an oxidized electron carrier + H+ (EC 4.1.99.22)
   enzyme: GTP 3',8'-cyclase, encoded by Manes.05G022300, Manes.10G152100
2. (8S)-3',8-cyclo-7,8-dihydroguanosine 5'-triphosphate => cyclic pyranopterin phosphate + diphosphate (EC 4.6.1.17)
   enzyme: cyclic pyranopterin monophosphate synthase, encoded by Manes.05G022300
3. cyclic pyranopterin phosphate + 2 thiocarboxylated [small subunit of molybdopterin synthase] + H2O => molybdopterin + 2 small subunit of molybdopterin synthase + 3 H+ (EC 2.8.1.12)
   enzyme: molybdopterin synthase, encoded by Manes.03G079500, Manes.01G177200
   follows step 5
4. a small subunit of molybdopterin synthase + ATP + H+ => a carboxy-adenylated [small subunit of molybdopterin synthase] + diphosphate (EC 2.7.7.80)
   enzyme: molybdopterin-synthase adenylyltransferase, encoded by Manes.03G132700, Manes.17G054900
5. a carboxy-adenylated [small subunit of molybdopterin synthase] + a [molybdopterin synthase sulfurtransferase]-S-sulfanyl-L-cysteine + a reduced two electron carrier => a thiocarboxylated [small subunit of molybdopterin synthase] + a [molybdopterin synthase sulfurtransferase]-L-cysteine + AMP + an oxidized electron carrier + H+ (EC 2.8.1.11)
   enzyme: molybdopterin synthase sulfurtransferase, encoded by Manes.03G132700, Manes.17G054900
6. H+ + molybdopterin + ATP => adenylyl-molybdopterin + diphosphate (EC 2.7.7.75)
   enzyme: molybdopterin adenylyltransferase, encoded by Manes.11G103300
   follows step 3
7. adenylyl-molybdopterin + molybdate + H+ => MoO2-molybdopterin cofactor + AMP + H2O (EC 2.10.1.1)
   enzyme: molybdopterin molybdotransferase, encoded by Manes.11G103300
8. L-cysteine + an [L-cysteine desulfurase]-L-cysteine <=> L-alanine + an [L-cysteine desulfurase]-S-sulfanyl-L-cysteine (EC 2.8.1.7)
   no enzyme is linked to this step in the database

Genes (7): Manes.05G022300, Manes.10G152100, Manes.03G079500, Manes.01G177200, Manes.03G132700, Manes.17G054900, Manes.11G103300

Pathway name: molybdenum cofactor biosynthesis

Identifier: PWY-6823
Pathway class: Molybdenum-Containing Cofactor Biosynthesis
Linked pathways: molybdopterin -> molybdenum cofactor biosynthesis
Evidence in the reference record: experimental

Summary (from the reference record of this pathway):
General Background The transition element molybdenum (Mo) has been long known as an essential micronutrient across the kingdoms of plants, animals, fungi and bacteria. However, molybdate itself is catalytically inactive and, with the exception of bacterial nitrogenase, needs to be activated through complexation by a special cofactor. There are several molybdenum cofactors, including molybdopterin (MPT), guanylyl molybdenum cofactor (MGD), cytidylyl molybdenum cofactor, or others [PMID 1587808]. The chemical nature and biosynthesis of molybdenum cofactors have been investigated in detail in bacteria [PMID 7836363, 8514783, 8514782, 1587808, 14761975] and plants [PMID 16669776, 16784786, 12147719, 16234918, 9421926]. All of the different cofactors are synthesized from molybdopterin (MPT). The variability of the molybdenum cofactors found in bacteria is achieved by the attachment of GMP, AMP, IMP, or CMP to the phosphate group of MPT. The MPT structure is conserved in all organisms and it has been demonstrated that its biosynthesis is preserved in bacteria and plants alike. It is produced from GTP via cyclic pyranopterin monophosphate (precursor Z) in two steps catalyzed by cyclic pyranopterin monophosphate synthase and molybdopterin synthase [PMID 7890743]. The small subunits of MPT synthases from different organisms (such as the bacterial MoaD protein) contain a double glycine motif at the C terminus. The free carboxylate group of the terminal glycine is activated by an accessory protein (MoeB in bacteria, MOCS3 in humans and Cnx5 in plants) to a carboxy-adenylate form, which is then sulfurylated by a sulfurase, resulting in a thiocarboxylate. Each small subunit in the complex donates the sulfur atom of the thiocarboxylate to cyclic pyranopterin monophosphate, resulting in formation of molybdopterin [PMID 11459846]. The insertion of Mo into molybdopterin, forming the biologically active prosthetic group, is catalyzed in eukaryotes by a multifunctional two-domain protein. The protein first activates molybdopterin to adenylyl-molybdopterin [PMID 15504727, 9341109, 11554796, 12590921, 10823911] and then inserts molybdate into the cofactor in a step that involves AMP cleavage [PMID 16636046, 15504727]. In a somewhat analogous manner, in Escherichia coli the MoeA protein mediates ligation of Mo to molybdopterin while the MogA protein enhances this process in an ATP-dependent manner [PMID 17198377]. The insertion of Mo coincides with the release of copper bound to the molybdopterin dithiolate sulfur [PMID 15306815] which seems to play a more stabilizing role of MPT-AMP than being actively involved in Mo insertion [PMID 16636046]. About This Pathway A difference between the prokaryotic and eukaryotic pathways occurs early in the pathway. In the bacterial pathway, the cysteine desulfurase (IscS) transfers a sulfur atom from L-cysteine directly to the small subunit of the MPT synthase, MoaD. In the eukaryotic pathway the sulfur from L-cysteine is first transferred to a cysteine desulfurylase (NFS1) [PMID 18650437], which transfers it to the sulfurylase domain of MOCS3. The latter transfers the sulfur to the small subunit of the molybdopterin synthase. Other differences between the two pathways are at the enzyme level. Some of the eukaryotic enzymes are fusion proteins with two functional domains, each catalyzing a different step in the pathway, while the bacterial proteins are single domain enzymes and catalyze only a single step.
